Isoprenoid biosynthesis in Eubacterium eligens ATCC 27750

Genome GCF_000146185.1 (Clostridia); 9 of 18 orthologous groups present.

- GpsA, Glycerol-3-phosphate dehydrogenase (COG0240; EC 1.1.1.94): EUBELI_RS05010 (WP_041688090.1, 336 aa)
  (1) sn-glycerol 3-phosphate + NAD(+) = dihydroxyacetone phosphate + NADH + H(+). (2) sn-glycerol 3-phosphate + NADP(+) = dihydroxyacetone phosphate + NADPH + H(+)
- Idi, Isopentenyldiphosphate isomerase (COG1443; EC 5.3.3.2): EUBELI_RS12455 (WP_041688950.1, 185 aa)
  isopentenyl diphosphate = dimethylallyl diphosphate
- Dxr, 1-deoxy-D-xylulose 5-phosphate reductoisomerase (COG0743; EC 1.1.1.267): EUBELI_RS04095 (WP_012739096.1, 380 aa)
  2-C-methyl-D-erythritol 4-phosphate + NADP(+) = 1-deoxy-D-xylulose 5-phosphate + NADPH + H(+)
- IspA, Geranylgeranyl pyrophosphate synthase (COG0142; EC 2.5.1.10): EUBELI_RS05250 (WP_012739320.1, 297 aa)
  isopentenyl diphosphate + (2E)-geranyl diphosphate = (2E,6E)-farnesyl diphosphate + diphosphate
- IspD, 2-C-methyl-D-erythritol 4-phosphate cytidylyltransferase (COG1211; EC 2.7.7.60): EUBELI_RS01255 (WP_012738534.1, 224 aa), EUBELI_RS01855 (WP_012738654.1, 227 aa)
  2-C-methyl-D-erythritol 4-phosphate + CTP + H(+) = 4-CDP-2-C-methyl-D-erythritol + diphosphate
- IspE, 4-diphosphocytidyl-2-C-methyl-D-erythritol 2-phosphate synthase (COG1947; EC 2.7.1.148): EUBELI_RS00785 (WP_012738433.1, 288 aa)
  4-CDP-2-C-methyl-D-erythritol + ATP = 4-CDP-2-C-methyl-D-erythritol 2-phosphate + ADP + H(+)
- IspF, 2-C-methyl-D-erythritol 2,4-cyclodiphosphate synthase (COG0245; EC 4.6.1.12): EUBELI_RS02355 (WP_012738738.1, 183 aa)
  4-CDP-2-C-methyl-D-erythritol 2-phosphate = 2-C-methyl-D-erythritol 2,4-cyclic diphosphate + CMP
- IspG, 4-hydroxy-3-methylbut-2-enyl diphosphate synthase IspG/GcpE (COG0821; EC 1.17.7.1;EC 1.17.7.3): EUBELI_RS04105 (WP_012739098.1, 351 aa)
  (2E)-4-hydroxy-3-methylbut-2-enyl diphosphate + 2 oxidized [2Fe-2S]-[ferredoxin] + H2O = 2-C-methyl-D-erythritol 2,4-cyclic diphosphate + 2 reduced [2Fe-2S]-[ferredoxin] + H(+); (2E)-4-hydroxy-3-methylbut-2-enyl diphosphate + oxidized [flavodoxin] + H2O + 2 H(+) = 2-C-methyl-D-erythritol 2,4-cyclic diphosphate + reduced [flavodoxin]
- IspH, 4-Hydroxy-3-methylbut-2-enyl diphosphate reductase IspH (COG0761; EC 1.17.7.4): EUBELI_RS04480 (WP_049777977.1, 268 aa)
  (1) isopentenyl diphosphate + 2 oxidized [2Fe-2S]-[ferredoxin] + H2O = (2E)-4-hydroxy-3-methylbut-2-enyl diphosphate + 2 reduced [2Fe-2S]-[ferredoxin] + 2 H(+). (2) dimethylallyl diphosphate + 2 oxidized [2Fe-2S]-[ferredoxin] + H2O = (2E)-4-hydroxy-3-methylbut-2-enyl diphosphate + 2 reduced [2Fe-2S]-[ferredoxin] + 2 H(+)
Not found in this genome: GlpA (COG0578), DAK1 (COG2376), GldA (COG0371), PksG (COG3425), HMG1 (COG1257), ERG12 (COG1577), ERG8 (COG3890), MVD1 (COG3407), LldD (COG1304)
